Coenzyme A biosynthesis in Tepidanaerobacter acetatoxydans Re1

Class: Cofactor biosynthesis. Proteins placed by automatic annotation (unreviewed entries).

Sub-pathway: CoA from (R)-pantothenate
Step 1 of 5: pantothenate kinase (EC 2.7.1.33). Genes: coaX (TEPIRE1_2294, F4LRB8)
  (R)-pantothenate + ATP = (R)-4'-phosphopantothenate + ADP + H(+) [RHEA:16373]
Step 3 of 5: phosphopantothenoylcysteine decarboxylase (EC 4.1.1.36); phosphopantothenate--cysteine ligase (CTP) (EC 6.3.2.5). Genes: coaBC (TEPIRE1_1582, F4LVN0)
  N-[(R)-4-phosphopantothenoyl]-L-cysteine + H(+) = (R)-4'-phosphopantetheine + CO2 [RHEA:16793]
  (R)-4'-phosphopantothenate + L-cysteine + CTP = N-[(R)-4-phosphopantothenoyl]-L-cysteine + CMP + diphosphate + H(+) [RHEA:19397]
Step 4 of 5: pantetheine-phosphate adenylyltransferase (EC 2.7.7.3). Genes: coaD (TEPIRE1_1565, F4LVL3)
  (R)-4'-phosphopantetheine + ATP + H(+) = 3'-dephospho-CoA + diphosphate [RHEA:19801]
Step 5 of 5: dephospho-CoA kinase (EC 2.7.1.24). Genes: coaE (TEPIRE1_1735, L0S016)
  3'-dephospho-CoA + ATP = ADP + CoA + H(+) [RHEA:18245]
